L-phenylalanine biosynthesis in Sphingopyxis fribergensis

Class: Amino-acid biosynthesis. Proteins placed by automatic annotation (unreviewed entries).

Sub-pathway: phenylpyruvate from prephenate
Step 1 of 1: prephenate dehydratase (EC 4.2.1.51). Genes: SKP52_04765 (A0A0A7PCY8)
  prephenate + H(+) = 3-phenylpyruvate + CO2 + H2O [RHEA:21648]
